Organism: Chryseolinea soli KIS68-18, genome GCF_003589925.1 (Bacteroidota); 12 of 21 orthologous groups of one pathway present.

- SUI1, Translation initiation factor 1 (eIF-1/SUI1) (COG0023): D4L85_RS16910 (WP_119755406.1, 115 aa)
- TufA, Translation elongation factor EF-Tu, a GTPase (COG0050): D4L85_RS12025 (WP_073133806.1, 395 aa)
- Pth, Peptidyl-tRNA hydrolase (COG0193; EC 3.1.1.29): D4L85_RS29780 (WP_119757773.1, 186 aa)
- PrfA, Protein chain release factor RF1 (COG0216): D4L85_RS07930 (WP_119753824.1, 357 aa)
- Efp, Translation elongation factor P (EF-P)/translation initiation factor 5A (eIF-5A) (COG0231): D4L85_RS17815 (WP_119755568.1, 188 aa)
- Tsf, Translation elongation factor EF-Ts (COG0264): D4L85_RS01200 (WP_119752602.1, 277 aa)
- InfC, Translation initiation factor IF-3 (COG0290): D4L85_RS23090 (WP_119756530.1, 165 aa)
- InfA, Translation initiation factor IF-1 (COG0361): D4L85_RS06100 (WP_073141607.1, 72 aa)
- FusA, Translation elongation factor EF-G, a GTPase (COG0480): D4L85_RS07475 (WP_236849099.1, 680 aa), D4L85_RS12090 (WP_073133787.1, 705 aa), D4L85_RS32290 (WP_119758229.1, 708 aa)
- InfB, Translation initiation factor IF-2, a GTPase (COG0532): D4L85_RS07960 (WP_119753830.1, 932 aa)
- PrfB, Protein chain release factor PrfB (COG1186): D4L85_RS02645 (WP_119752866.1, 138 aa), D4L85_RS04460 (WP_119753184.1, 365 aa)
- PrfC, Peptide chain release factor RF-3 (COG4108): D4L85_RS06435 (WP_119753529.1, 528 aa)
Not found in this genome: SUI2 (COG1093), GCD2 (COG1184), eRF1 (COG1503), GCD7 (COG1601), TIF6 (COG1976), EFB1 (COG2092), SelB (COG3276), TEF1 (COG5256), GCD11 (COG5257)

Pathway or system: Translation factors.
